MapMan bin: RNA biosynthesis > RNA polymerase II-dependent transcription > transcription initiation > TATA box-binding protein (TBP) regulation > NC2 regulator heterodimer > component beta
Species: Gossypium hirsutum
Database: MapMan bin assignment (PLAZA 5.0)
Identifier: 15.3.3.6.1.2
Parent bin: RNA biosynthesis > RNA polymerase II-dependent transcription > transcription initiation > TATA box-binding protein (TBP) regulation > NC2 regulator heterodimer

Genes assigned to this bin (4):
Gohir.D09G245100 Gohir.D07G061000 Gohir.A07G056700 Gohir.A09G244200
